Organism: Schrenkiella parvula
Source: MapMan bin assignment (PLAZA 5.0)

Genes assigned to this bin (1):
- Sp1g24140

MapMan bin: Cell wall organisation > cutin and suberin > export > cuticular lipid transfer accessory factor (LTPG)
Identifier: 21.9.4.4
Parent bin: Cell wall organisation > cutin and suberin > export
